Chorismate biosynthesis in Petasospora fabianii

Class: Metabolic intermediate biosynthesis. Proteins placed by automatic annotation (unreviewed entries).

Sub-pathway: chorismate from D-erythrose 4-phosphate and phosphoenolpyruvate
Step 6 of 7: 3-phosphoshikimate 1-carboxyvinyltransferase (EC 2.5.1.19). Genes: BON22_2273 (A0A1V2L769)
  3-phosphoshikimate + phosphoenolpyruvate = 5-O-(1-carboxyvinyl)-3-phosphoshikimate + phosphate [RHEA:21256]
Step 7 of 7: chorismate synthase (EC 4.2.3.5). Genes: BON22_0545 (A0A061AHL1)
  5-O-(1-carboxyvinyl)-3-phosphoshikimate = chorismate + phosphate [RHEA:21020]
